Organism: Nakamurella panacisegetis. Proteins placed by automatic annotation (unreviewed entries).

Member: cytochrome-c oxidase (EC 7.1.1.9). Genes: SAMN04515671_0038 (A0A1H0HEF9), SAMN04515671_0719 (A0A1H0J0H5), SAMN04515671_3615 (A0A1H0RJQ3)
  4 Fe(II)-[cytochrome c] + O2 + 8 H(+)(in) = 4 Fe(III)-[cytochrome c] + 2 H2O + 4 H(+)(out) [RHEA:11436]

Pathway: oxidative phosphorylation (energy metabolism) in Nakamurella panacisegetis.
